Gluconeogenesis in Tenacibaculum dicentrarchi AY7486TD

Genome GCA_001483385.1 (Bacteroidota); 2 of 6 orthologous groups present.

- PckA, Phosphoenolpyruvate carboxykinase, ATP-dependent (COG1866; EC 4.1.1.49): AUW17_10435 (ALU75644.1, 533 aa)
- Fbp, Fructose-1,6-bisphosphatase (COG0158; EC 3.1.3.11): AUW17_11810 (ALU75893.1, 344 aa)
Not found in this genome: PpsA (COG0574), PckG (COG1274), FbpC (COG3855), SuhB (COG0483)
